Polyprenyl Metabolism in Actinocatenispora sera NRRL B 24477
Subsystem of EMBL GEMs Actinocatenispora sera NRRL B 24477, a genome-scale metabolic model of Actinocatenispora sera NRRL B 24477. It holds 4 reactions and 1 gene.
The model file names no subsystems; reactions are grouped by the subsystem or pathway that their identifiers have in BiGG, VMH, KEGG or MetaCyc, so a group may be only a fragment of its pathway.

1. DCPDPS
   Farnesyl diphosphate + 7 Isopentenyl diphosphate => 7 Diphosphate + (E,E,E,E,E,E,E,Z,Z) Decaprenyl diphosphate  (cytosol)

2. UDPDPS2
   Isopentenyl diphosphate + (E,E,E,E,E,E,E,Z,Z) Decaprenyl diphosphate => Diphosphate + Undecaprenyl diphosphate  (cytosol)
   Genes: WP_030449712.1

3. Decaprenyl synthase (DPPS), EC 2.5.1.91
   Farnesyl diphosphate + 7 Isopentenyl diphosphate => 7 Diphosphate + All trans Decaprenyl diphosphate  (cytosol)

4. Undecaprenyl-diphosphate synthase (UDPDPS)
   Isopentenyl diphosphate + All trans Decaprenyl diphosphate => Diphosphate + Undecaprenyl diphosphate  (cytosol)
   Genes: WP_030449712.1